Organism: Plantibacter sp. PA-3-X8, genome GCF_003856975.1 (Actinomycetota); 25 of 67 orthologous groups of one pathway present.

- DusA, tRNA-dihydrouridine synthase (COG0042; EC 1.3.1.91): EAO79_RS12850 (WP_085510729.1, 386 aa)
- MiaA, tRNA A37 N6-isopentenylltransferase MiaA (COG0324; EC 2.5.1.75): EAO79_RS15410 (WP_124769509.1, 304 aa)
- MiaB, tRNA A37 methylthiotransferase MiaB (COG0621; EC 2.8.4.3): EAO79_RS15415 (WP_124769510.1, 533 aa)
- TsaB, tRNA A37 threonylcarbamoyladenosine modification protein TsaB (COG1214): EAO79_RS09495 (WP_086474456.1, 209 aa)
- TsaC, tRNA A37 threonylcarbamoyladenosine synthetase subunit TsaC/SUA5/YrdC (COG0009; EC 2.7.7.87): EAO79_RS16120 (WP_079707193.1, 222 aa), EAO79_RS18120 (WP_124770227.1, 259 aa)
- TsaD, tRNA A37 threonylcarbamoyltransferase TsaD (COG0533; EC 2.3.1.234): EAO79_RS09505 (WP_124768829.1, 352 aa)
- TsaE, tRNA A37 threonylcarbamoyladenosine biosynthesis protein TsaE (COG0802): EAO79_RS09490 (WP_124768828.1, 166 aa)
- TcdA, tRNA A37 threonylcarbamoyladenosine dehydratase (COG1179): EAO79_RS05720 (WP_256386832.1, 530 aa)
- TrmD, tRNA G37 N-methylase TrmD (COG0336; EC 2.1.1.228): EAO79_RS11915 (WP_085510627.1, 235 aa)
- MnmA, tRNA U34 2-thiouridine synthase MnmA/TrmU, contains the PP-loop ATPase domain (COG0482; EC 2.8.1.13): EAO79_RS12210 (WP_229938575.1, 372 aa)
- PcnB, tRNA nucleotidyltransferase/poly(A) polymerase (COG0617; EC 2.7.7.72): EAO79_RS03380 (WP_124767792.1, 483 aa)
- Gcd14, tRNA A58 N-methylase Trm61 (COG2519; EC 2.1.1.220): EAO79_RS14310 (WP_124769379.1, 354 aa)
- SpoU, tRNA G18 (ribose-2'-O)-methylase SpoU (COG0566; EC 2.1.1.34): EAO79_RS07740 (WP_124770109.1, 201 aa), EAO79_RS10035 (WP_064296364.1, 336 aa), EAO79_RS14260 (WP_124769374.1, 267 aa), EAO79_RS15305 (WP_079707067.1, 266 aa)
- TadA, tRNA(Arg) A34 adenosine deaminase TadA (COG0590; EC 3.5.4.33): EAO79_RS00750 (WP_124767410.1, 158 aa)
- RluF, tRNA(Tyr)-35 pseudouridylate synthase RluF (COG1187): EAO79_RS15130 (WP_124769476.1, 273 aa)
- TilS, tRNA(Ile)-lysidine synthase TilS/MesJ or tRNA-C32 2-thiocytidine synthase TtcA (COG0037; EC 6.3.4.19;EC 2.8.1.-): EAO79_RS08680 (WP_241161025.1, 335 aa)
- Trm4, tRNA-C34 or C48 C5-methylase Trm4/Trm9 (COG0144; EC:2.1.1.229;EC 2.1.1.-): EAO79_RS13935 (WP_124770181.1, 459 aa)
- TrmA, tRNA/tmRNA/rRNA uracil-C5-methylase, TrmA/RlmC/RlmD family (COG2265; EC 2.1.1.35;EC 2.1.1.189;EC 2.1.1.190): EAO79_RS17005 (WP_124769705.1, 434 aa)
- Dcm, tRNA-C38 C5-methylase DNMT2/TRDMT1 (COG0270; EC 2.1.1.204): EAO79_RS01240 (WP_164486863.1, 457 aa), EAO79_RS01260 (WP_124770021.1, 82 aa)
- CmoB, tRNA-U34 carboxymethyltransferase CmoB (COG0500; EC 2.5.1.-): EAO79_RS09975 (WP_124768883.1, 274 aa)
- CmoM, tRNA-U34 5-carboxymethoxyuridine methylase CmoM (COG2227; EC:2.1.1.-): EAO79_RS04615 (WP_124767961.1, 214 aa), EAO79_RS12620 (WP_124769197.1, 238 aa)
- TapT, tRNA-U47 aminocarboxypropyltransferase TapT (COG1187; EC:2.5.1.25): EAO79_RS15130 (WP_124769476.1, 273 aa)
- TrmR, tRNA 5-hydroxyU34 O-methylase TrmR/YrrM (COG4122; EC 2.1.1.-): EAO79_RS11120 (WP_064296167.1, 210 aa)
- TruA, tRNA-U38,U39,U40 pseudouridine synthase TruA (COG0101; EC 5.4.99.12): EAO79_RS09450 (WP_124768824.1, 314 aa)
- TruB, tRNA-U55 pseudouridine synthase TruB (COG0130; EC 5.4.99.25): EAO79_RS15845 (WP_124769562.1, 311 aa)
Not found in this genome: MiaE (COG4445), Bud32 (COG3642), Pcc1 (COG2892), Trm11 (COG1041), TrmB (COG0220), MnmC (COG4121), MnmE (COG0486), MnmG (COG0445), QueA (COG0809), QueC (COG0603), QueD (COG0720), QueE (COG0602), QueFC (COG0780), QueG (COG1600), CCA1 (COG1746), Cgi121 (COG1617), Pus10 (COG1258), SEN2 (COG1676), SelU (COG2603), Tan1 (COG1818), Tgt (COG0343), Thg1 (COG4021), TiaS (COG1571), TmcA (COG1444), TmcAL (COG1323), Trl1 (COG5324), Trm5 (COG2520), Trm7 (COG0293), TrmFO (COG1206), TrmJ (COG0565), TrmK (COG2384), TrmL (COG0219), TrmN6 (COG4123), TrmO (COG1720), TrmY (COG1901), Trm1 (COG1867), Trm10 (COG2419), Trm14 (COG0116), TruD (COG0585), Tyw1 (COG0731), Tyw3 (COG1590),  (COG2117)

Pathway or system: tRNA modification.
